EMBL GEMs Idiomarina xiamenensis 10 D 4, a genome-scale metabolic model of Idiomarina xiamenensis 10 D 4: subsystems with one or two reactions
The model file names no subsystems; reactions are grouped by the subsystem or pathway that their identifiers have in BiGG, VMH, KEGG or MetaCyc, so a group may be only a fragment of its pathway.

Lipids
1. Acetyl CoA C acyltransferase  decanoyl CoA, EC 2.3.1.16
   Acetyl-CoA + Decanoyl CoA ⇌ 3-Oxododecanoyl-CoA + Coenzyme A  (cytosol)
2. Acyl CoA dehydrogenase  decanoyl CoA, EC 1.1.1, 1.3.99.3
   Nicotinamide adenine dinucleotide + Decanoyl CoA ⇌ Trans-Dec-2-enoyl-CoA + H+ + Nicotinamide adenine dinucleotide - reduced  (cytosol)
   Genes: WP_008488048.1

Vitamins and Cofactor Biosynthesis
1. Acyl Carrier Protein Synthase, EC 3.6.1.-
   Coenzyme A + H2O → 2 H+ + Pantetheine 4'-phosphate + Adenosine 3',5'-bisphosphate  (cytosol)
   Genes: WP_008488410.1
2. Phosphopantothenate-cysteine ligase, EC 6.3.2.5
   D-4'-Phosphopantothenate + CTP + L-Cysteine → N-((R)-4-Phosphopantothenoyl)-L-cysteine + CDP + H+ + Phosphate  (cytosol)
   Genes: WP_008489396.1

Propanoate metabolism
1. Acetyl-CoA synthase (propionate), EC 6.2.1.17
   ATP + Coenzyme A + Propionate (n-C3:0) → AMP + Propanoyl-CoA + Diphosphate  (cytosol)
   Genes: WP_008488061.1 or WP_008488619.1
2. (S)-Methylmalonate semialdehyde:NAD+ oxidoreductase (CoA-propanoylating), EC 1.2.1.27
   Coenzyme A + Nicotinamide adenine dinucleotide + (S)-Methylmalonate semialdehyde → CO2 + Nicotinamide adenine dinucleotide - reduced + Propanoyl-CoA  (cytosol)
   Genes: WP_008488049.1

Nucleotides and nucleic acids
1. Deoxycytidine kinase, EC 2.7.1.145, 2.7.1.213, 2.7.1.74
   ATP + Deoxycytidine → ADP + DCMP + H+  (cytosol)

Thiamine metabolism
1. 4 amino 5 hydroxymethyl 2 methylpyrimidine synthetase
   5-amino-1-(5-phospho-D-ribosyl)imidazole + 2 H+ → 4-Amino-5-hydroxymethyl-2-methylpyrimidine + Glycolaldehyde + Phosphate  (cytosol)

Nitrogen metabolism
1. Allantoinase, EC 3.5.2.5
   Allantoin + H2O → Allantoate + H+  (cytosol)
   Genes: WP_008488422.1
2. Ureidoglycolate hydrolase, EC 3.5.3.19
   2 H+ + H2O + (-)-Ureidoglycolate → CO2 + Glyoxylate + 2 Ammonium  (cytosol)

Purine metabolism
1. Allantoin transport in via proton symport
   Allantoin [extracellular space] + H+ [extracellular space] ⇌ Allantoin [cytosol] + H+ [cytosol]
2. Deoxyadenosine kinase, EC 2.7.1.76
   ATP + Deoxyadenosine → ADP + DAMP + H+  (cytosol)

Nucleotides
1. Adenylate kinase
   CMP + CTP ⇌ 2 CDP  (cytosol)
   Genes: WP_008489200.1
2. Adenylate kinase
   CTP + DCMP ⇌ CDP + DCDP  (cytosol)
   Genes: WP_008489200.1

cyanophycin metabolism
1. Cyanophycinase
   2 H2O + Cyanophycin (multi-Larginyl-poli [L--aspartic acid]) polimer (n+2) → L-Arginine + L-Aspartate + Cyanophycin (multi-Larginyl-poli [L--aspartic acid]) polimer (n)  (cytosol)
   Genes: WP_008489577.1
2. Cyanophycin sinthetase
   L-Arginine + L-Aspartate + 2 ATP + Cyanophycin (multi-Larginyl-poli [L--aspartic acid]) polimer (n) → 2 ADP + 2 H+ + 2 Phosphate + Cyanophycin (multi-Larginyl-poli [L--aspartic acid]) polimer (n+2)  (cytosol)
   Genes: WP_008487630.1

Riboflavin metabolism
1. GTP cyclohydrolase II
   GTP + 3 H2O → Formate + 2 H+ + Diphosphate + 2 5 Diamino 6 hydroxy 4 5 phosphoribosylamino pyrimidine  (cytosol)
   Genes: WP_008489228.1
2. Diaminohydroxyphosphoribosylaminopyrimidine deaminase
   H+ + H2O + 2 5 Diamino 6 hydroxy 4 5 phosphoribosylamino pyrimidine → 5-Amino-6-(5'-phosphoribosylamino)uracil + Ammonium  (cytosol)

Tetrahydrobiopterin
1. 6,7-dihydropteridine reductase, EC 1.5.1.34
   H+ + Nicotinamide adenine dinucleotide - reduced + 6,7-Dihydrobiopterin → Nicotinamide adenine dinucleotide + Tetrahydrobiopterin  (cytosol)

Valine, leucine and isoleucine degradation
1. 3-hydroxyacyl-CoA dehydratase (3-hydroxyisobutyryl-CoA) (mitochondria), EC 4.2.1.17
   H2O + 2-Methylprop-2-enoyl-CoA → (S)-3-Hydroxyisobutyryl-CoA  (cytosol)

Energy Metabolism
1. Quinon:iron(III) oxidoreductase
   2 Fe3+ [extracellular space] + Ubiquinol [cytosol] → 2 Fe2+ [extracellular space] + 2 H+ [extracellular space] + Ubiquinone [cytosol]
2. Ferredoxin NADPH linked hydrogenase
   2 H2 + Nicotinamide adenine dinucleotide phosphate + Ferredoxin (oxidized form 4:2) ⇌ 3 H+ + Nicotinamide adenine dinucleotide phosphate - reduced + Ferredoxin (reduced form 4:2)  (cytosol)

Iron uptake and metabolism
1. Flavodoxin reductase (NADPH)
   2 Flavodoxin semi oxidized + Nicotinamide adenine dinucleotide phosphate - reduced → 2 Flavodoxin reduced + H+ + Nicotinamide adenine dinucleotide phosphate  (cytosol)
   Genes: (WP_008487238.1 and WP_008488952.1) or (WP_008488551.1 and WP_008488952.1)

TCA cycle
1. FRD5, EC 1.3.99.1
   Fumarate + Menaquinol 6 → Succinate + Menaquinone 6  (cytosol)
2. Pyruvate dehydrogenase (dihydrolipoamide dehydrogenase) reversible, EC 1.8.1.4
   Nicotinamide adenine dinucleotide + Dihydrolipoamide → H+ + Nicotinamide adenine dinucleotide - reduced + Lipoamide  (cytosol)

Galactose metabolism
1. Beta-glucuronidase (tryptophanyl)
   H2O + Tryptophanyl-beta-D-glucuronide → D-Glucuronate + H+ + L-Tryptophan  (cytosol)
2. Glucuronosyltransferase (tryptophanyl)
   L-Tryptophan + UDP-D-glucuronate ⇌ UDP + Tryptophanyl-beta-D-glucuronide  (cytosol)

Putative Transporters
1. 4-aminobutyrate/glutamate antiport
   4-Aminobutanoate [cytosol] + L-Glutamate [extracellular space] ⇌ L-Glutamate [cytosol] + 4-Aminobutanoate [extracellular space]

Glycerolipid metabolism
1. D-Glyceraldehyde dehydrogenase, EC 1.2.1.3
   D-Glyceraldehyde + H2O + Nicotinamide adenine dinucleotide → (R)-Glycerate + 2 H+ + Nicotinamide adenine dinucleotide - reduced  (cytosol)
   Genes: WP_008488795.1

Glyoxylate Metabolism
1. Glycerate kinase, EC 2.7.1.31
   ATP + (R)-Glycerate → 3-Phospho-D-glycerate + ADP + H+  (cytosol)
   Genes: WP_008488247.1

Calvin cycle/Pentose phosphate pathway
1. Glyoxalase I; Ni-dependent, EC 4.4.1.5
   (R)-S-Lactoylglutathione ⇌ Reduced glutathione + Methylglyoxal  (cytosol)
   Genes: WP_008489892.1

Glutathione metabolism
1. Glutathione peridoxase, EC 1.11.1.9
   2 Reduced glutathione + Hydrogen peroxide → Oxidized glutathione + 2 H2O  (cytosol)
   Genes: WP_008487771.1

Butanoate metabolism
1. HCO3 equilibration reaction, EC 4.2.1.1
   CO2 + H2O ⇌ H+ + Bicarbonate  (cytosol)
   Genes: WP_008489872.1 (can also be spontaneous)

Terpenoid backbone biosynthesis
1. Hydroxymethylglutaryl-CoA lyase, EC 4.1.3.4
   Hydroxymethylglutaryl CoA → Acetoacetate + Acetyl-CoA  (cytosol)
   Genes: WP_008488060.1

Citrate cycle (TCA cycle)
1. Isocitrate dehydrogenase (NAD), EC 1.1.1.41
   Isocitrate + Nicotinamide adenine dinucleotide ⇌ 2-Oxoglutarate + CO2 + Nicotinamide adenine dinucleotide - reduced  (cytosol)
   Genes: WP_008488037.1

Central Metabolism
1. Inositol 2-dehydrogenase, EC 1.1.1.18
   Myo-Inositol + Nicotinamide adenine dinucleotide → H+ + Nicotinamide adenine dinucleotide - reduced + 2-Inosose  (cytosol)
2. 3-oxoacid CoA-transferase (Succinyl-CoA: acetoacetate), EC 2.8.3.5
   Acetoacetate + Succinyl-CoA → Acetoacetyl-CoA + Succinate  (cytosol)
   Genes: WP_008487851.1

Channel-type facilitator
1. Potassium transport out via proton antiport
   Potassium [cytosol] + H+ [extracellular space] → H+ [cytosol] + Potassium [extracellular space]
   Genes: WP_008488653.1 or WP_008488655.1 or WP_008488659.1 or WP_008488660.1

Respiratory chain
1. LDH D1
   D-Lactate + Menaquinone 6 → Pyruvate + Menaquinol 6  (cytosol)
   Genes: WP_008487406.1

Nucleotide Metabolism
1. 5-Methylcytosine aminohydrolase, EC 3.5.4.1
   H+ + H2O + 5-Methylcytosine ⇌ Ammonium + Thymine  (cytosol)
   Genes: WP_008489351.1

Polyprenyl Metabolism
1. 2C-methyl-D-erythritol 2,4 cyclodiphosphate dehydratase
   2-C-methyl-D-erythritol 2,4-cyclodiphosphate + H+ → 1-hydroxy-2-methyl-2-(E)-butenyl 4-diphosphate + H2O  (cytosol)
   Genes: WP_008487581.1

Other
1. Ammomnium proton dissociation
   H+ + Ammonia ⇌ Ammonium  (cytosol)
   Genes: none (spontaneous)

Biomass and maintenance functions
1. Nucleoside-triphosphatase (ATP), EC 3.6.4.9
   ATP + H2O → ADP + H+ + Phosphate  (cytosol)
   Genes: WP_008488288.1 or WP_008488492.1 or WP_008490055.1
2. ATP maintenance requirement, EC 3.6.1.15, 3.6.1.3, 3.6.1.5
   ATP + H2O → ADP + H+ + Phosphate  (cytosol)
   Genes: none (spontaneous)

Nitrite metabolism
1. NTRARz
   Nitrate + Reduced thioredoxin → H2O + Nitrite + Oxidized thioredoxin  (cytosol)
   Genes: WP_008489166.1

Photorespiration/Glyoxylate Degredation
1. Oxalate decarboxylase, EC 4.1.1.2
   H+ + Oxalate → CO2 + Formate  (cytosol)

Gluconeogenesis
1. Pyruvate dehydrogenase (lipoamide), EC 1.2.4.1
   H+ + Pyruvate + Lipoamide → CO2 + S-Acetyldihydrolipoamide  (cytosol)
   Genes: WP_008487678.1
2. Pyruvate dehydrogenase (dihydrolipoamide) reversible, EC 2.3.1.12
   Coenzyme A + S-Acetyldihydrolipoamide ⇌ Acetyl-CoA + Dihydrolipoamide  (cytosol)

Homogentisate Pathway
1. L-Phenylalanine,tetrahydrobiopterin:oxygen oxidoreductase (4-hydroxylating) Phenylalanine, tyrosine and tryptophan biosynthesis EC:1.14.16.1
   O2 + L-Phenylalanine + Tetrahydrobiopterin → H2O + L-Tyrosine + 6,7-Dihydrobiopterin  (cytosol)
   Genes: WP_008487908.1

Respiration
1. Polyphosphate kinase
   ATP + Diphosphate → ADP + Inorganic triphosphate  (cytosol)
   Genes: WP_008487141.1
2. Polyphosphate kinase
   ATP + Phosphate → ADP + Diphosphate  (cytosol)
   Genes: WP_008487141.1

Pentose and glucuronate interconversions
1. Ribitol transport in via proton symporter
   H+ [extracellular space] + Ribitol [extracellular space] → H+ [cytosol] + Ribitol [cytosol]
2. Ribitol dehydrogenase, EC 1.1.1.56
   Nicotinamide adenine dinucleotide + Ribitol ⇌ H+ + Nicotinamide adenine dinucleotide - reduced + D-Ribulose  (cytosol)
   Genes: WP_008488114.1

Glyoxylate and dicarboxylate metabolism
1. Serine-glyoxilate aminotransferase, EC 2.6.1.45
   Glyoxylate + L-Serine ⇌ Glycine + Hydroxypyruvate  (cytosol)

Oxidoreduction of electron transfer metabolites
1. Succinyl-coA reductase (NADPH), EC 1.2.1.76
   H+ + Nicotinamide adenine dinucleotide phosphate - reduced + Succinyl-CoA ⇌ Coenzyme A + Nicotinamide adenine dinucleotide phosphate + Succinic semialdehyde  (cytosol)
   Genes: WP_083849634.1

Phosphate and sulfur
1. Sulfite reductase  NADPH2, EC 1.8.1.2
   4 H+ + 3 Nicotinamide adenine dinucleotide phosphate - reduced + Sulfite → 3 H2O + Hydrogen sulfide + 3 Nicotinamide adenine dinucleotide phosphate  (cytosol)
   Genes: WP_008488831.1

Cofactor and Prosthetic Group Metabolism
1. Hydrogen peroxide reductase (thioredoxin), EC 1.11.1.16
   Hydrogen peroxide + Reduced thioredoxin → 2 H2O + Oxidized thioredoxin  (cytosol)
   Genes: WP_008487255.1 and WP_008488216.1

Nucleotide interconversion
1. TMDSf, EC 2.1.1.45
   DUMP + Reduced FMN + 5,10-Methylenetetrahydrofolate → DTMP + FMN + 5,6,7,8-Tetrahydrofolate  (cytosol)

Tryptophan metabolism
1. Tryptophan transaminase, EC 2.6.1.27
   2-Oxoglutarate + L-Tryptophan ⇌ L-Glutamate + Indolepyruvate  (cytosol)
   Genes: WP_008488099.1 or WP_008488105.1